A KEGG organism pathway
Organism: Gordonia insulae (Prokaryotes > Bacteria > Actinomycetota > Gordonia)
Genes are placed on KEGG's reference pathway by orthology. The organism may not use every step.

Reaction sequence 1 (genes listed for only part of it):
1) L-Aspartate => 4-Phospho-L-aspartate. ATP + L-Aspartate <=> ADP + 4-Phospho-L-aspartate (R00480, EC 2.7.2.4). Catalysed by aspartate kinase: ask (D7316_03990).
2) 4-Phospho-L-aspartate => L-Aspartate 4-semialdehyde. L-Aspartate 4-semialdehyde + Orthophosphate + NADP+ <=> 4-Phospho-L-aspartate + NADPH + H+ (R02291, EC 1.2.1.11). Catalysed by aspartate-semialdehyde dehydrogenase: asd (D7316_03991).
3) L-Aspartate 4-semialdehyde <=> L-Homoserine. L-Homoserine + NAD+ <=> L-Aspartate 4-semialdehyde + NADH + H+ (R01773, EC 1.1.1.3). Catalysed by homoserine dehydrogenase: hom (D7316_01356). Alternatively: L-Homoserine + NADP+ <=> L-Aspartate 4-semialdehyde + NADPH + H+ (R01775, EC 1.1.1.3). Catalysed by homoserine dehydrogenase: hom.
4) L-Homoserine <=> O-Succinyl-L-homoserine. Succinyl-CoA + L-Homoserine <=> CoA + O-Succinyl-L-homoserine (R01777, EC 2.3.1.46). Catalysed by homoserine O-acetyltransferase/O-succinyltransferase: metX (D7316_01503).
5) O-Succinyl-L-homoserine => L-Cystathionine. O-Succinyl-L-homoserine + L-Cysteine <=> L-Cystathionine + Succinate (R03260, EC 2.5.1.48). Catalysed by cystathionine gamma-synthase: metB (D7316_01614).
6) From the product of step 3: L-Homoserine => O-Phospho-L-homoserine. ATP + L-Homoserine <=> ADP + O-Phospho-L-homoserine (R01771, EC 2.7.1.39). Catalysed by homoserine kinase: thrB_1 (D7316_01354).
7) O-Phospho-L-homoserine => L-Cystathionine. Reaction R13363. No gene is listed for this step.
8) L-Cystathionine => L-Homocysteine. L-Cystathionine + H2O <=> L-Homocysteine + Ammonia + Pyruvate (R01286, EC 4.4.1.13). Catalysed by cysteine-S-conjugate beta-lyase: D7316_03563.
9) L-Homocysteine => L-Methionine. 5-Methyltetrahydrofolate + L-Homocysteine <=> Tetrahydrofolate + L-Methionine (R00946, EC 2.1.1.13). Catalysed by 5-methyltetrahydrofolate--homocysteine methyltransferase: metH (D7316_00986). Alternatively: 5-Methyltetrahydropteroyltri-L-glutamate + L-Homocysteine <=> Tetrahydropteroyltri-L-glutamate + L-Methionine (R04405, EC 2.1.1.14). Catalysed by 5-methyltetrahydropteroyltriglutamate--homocysteine methyltransferase: metE (D7316_01445).

Reaction sequence 2:
1) L-Methionine => S-Adenosyl-L-methionine. Orthophosphate + Diphosphate + S-Adenosyl-L-methionine <=> ATP + L-Methionine + H2O (R00177, EC 2.5.1.6). Catalysed by S-adenosylmethionine synthetase: metK (D7316_00872).
2) S-Adenosyl-L-methionine => S-Adenosyl-L-homocysteine. S-Adenosyl-L-methionine + DNA cytosine <=> S-Adenosyl-L-homocysteine + 5-Methylcytosine in DNA (R04858, EC 2.1.1.37). Catalysed by DNA (cytosine-5)-methyltransferase 1: D7316_03792.
3) S-Adenosyl-L-homocysteine => L-Homocysteine. S-Adenosyl-L-homocysteine + H2O <=> Adenosine + L-Homocysteine (R00192, EC 3.13.2.1). Catalysed by adenosylhomocysteinase: ahcY (D7316_05061).
4) L-Serine + L-Homocysteine => L-Cystathionine. L-Serine + L-Homocysteine <=> L-Cystathionine + H2O (R01290, EC 4.2.1.22). Catalysed by cystathionine beta-synthase: cbs (D7316_01615), cysK (D7316_02853).

Further reactions:
- S-Adenosylmethioninamine => 5'-Methylthioadenosine. S-Adenosylmethioninamine + Putrescine <=> 5'-Methylthioadenosine + Spermidine (R01920, EC 2.5.1.16). Catalysed by spermidine synthase: speE_2 (D7316_02771).
- 5'-Methylthioadenosine => 5-Methylthio-D-ribose. 5'-Methylthioadenosine + H2O <=> Adenine + 5-Methylthio-D-ribose (R01401, EC 3.2.2.9). Catalysed by adenosylhomocysteine nucleosidase: mtnN (D7316_05267).
- 5'-Methylthioadenosine => S-Methyl-5-thio-D-ribose 1-phosphate. 5'-Methylthioadenosine + Orthophosphate <=> Adenine + S-Methyl-5-thio-D-ribose 1-phosphate (R01402, EC 2.4.2.28). Catalysed by purine-nucleoside/S-methyl-5'-thioadenosine phosphorylase / adenosine deaminase: D7316_00279.
- S-Adenosyl-L-homocysteine => S-Ribosyl-L-homocysteine. S-Adenosyl-L-homocysteine + H2O <=> S-Ribosyl-L-homocysteine + Adenine (R00194, EC 3.2.2.9). Catalysed by adenosylhomocysteine nucleosidase: mtnN.
- O-Acetyl-L-serine + Hydrogen sulfide => L-Cysteine. O-Acetyl-L-serine + Hydrogen sulfide <=> L-Cysteine + Acetate (R00897, EC 2.5.1.47). Catalysed by cysteine synthase: sbnA (D7316_04637).
- Methanethiol => L-Methionine. O-Acetyl-L-homoserine + Methanethiol <=> L-Methionine + Acetate (R00651, EC 2.5.1.49). Catalysed by O-acetylhomoserine (thiol)-lyase: mgl_2 (D7316_01502).
- L-Homoserine => O-Acetyl-L-homoserine. Acetyl-CoA + L-Homoserine <=> CoA + O-Acetyl-L-homoserine (R01776, EC 2.3.1.31). Catalysed by homoserine O-acetyltransferase/O-succinyltransferase: metX.
- O-Acetyl-L-homoserine => L-Homocysteine. O-Acetyl-L-homoserine + Hydrogen sulfide <=> L-Homocysteine + Acetate (R01287, EC 2.5.1.49). Catalysed by O-acetylhomoserine (thiol)-lyase: mgl_2.
- O-Acetyl-L-homoserine => L-Homocysteine. O-Acetyl-L-homoserine + Thiosulfate + Thioredoxin + H+ <=> L-Homocysteine + Sulfite + Thioredoxin disulfide + Acetate (R02026). Catalysed by cystathionine gamma-synthase: metB; O-acetylhomoserine (thiol)-lyase: mgl_2.
- O-Acetyl-L-homoserine => L-Cystathionine. O-Acetyl-L-homoserine + L-Cysteine <=> L-Cystathionine + Acetate (R03217, EC 2.5.1.48). Catalysed by cystathionine gamma-synthase: metB.
- O-Succinyl-L-homoserine => 2-Oxobutanoate. O-Succinyl-L-homoserine + H2O <=> 2-Oxobutanoate + Succinate + Ammonia (R00999, EC 2.5.1.48). Catalysed by cystathionine gamma-synthase: metB.
- 2-Oxobutanoate <=> (S)-2-Aminobutanoate. (S)-2-Aminobutanoate + 2-Oxoglutarate <=> 2-Oxobutanoate + L-Glutamate (R10991, EC 2.6.1.42). Catalysed by branched-chain amino acid aminotransferase: ilvE (D7316_00218).
- O-Succinyl-L-homoserine => L-Homocysteine. O-Succinyl-L-homoserine + Hydrogen sulfide <=> L-Homocysteine + Succinate (R01288, EC 2.5.1.48, 2.5.1.-). Catalysed by cystathionine gamma-synthase: metB; O-succinylhomoserine sulfhydrylase: metZ (D7316_04455).
- L-Cysteine <=> Pyruvate. L-Cysteine + H2O <=> Hydrogen sulfide + Pyruvate + Ammonia (R00782, EC 4.4.1.13, 4.4.1.28). Catalysed by cysteine-S-conjugate beta-lyase: D7316_03563; L-cysteine desulfidase: sbnA.
- Mercaptopyruvate => 3-Mercaptolactate. 3-Mercaptolactate + NAD+ <=> Mercaptopyruvate + NADH + H+ (R03104, EC 1.1.1.27). Catalysed by L-lactate dehydrogenase: ldh2 (D7316_04783).
- Mercaptopyruvate => Pyruvate. Mercaptopyruvate + Thioredoxin <=> Hydrogen sulfide + Pyruvate + Thioredoxin disulfide (R03105, EC 2.8.1.2). Catalysed by thiosulfate/3-mercaptopyruvate sulfurtransferase: sseA (D7316_01434), D7316_02321, sseB (D7316_04348).
- L-Cystine => Thiocysteine. L-Cystine + H2O <=> Pyruvate + Ammonia + Thiocysteine (R02408, EC 4.4.1.13). Catalysed by cysteine-S-conjugate beta-lyase: D7316_03563.
- O-Phospho-L-serine <=> 3-Phosphonooxypyruvate. O-Phospho-L-serine + 2-Oxoglutarate <=> 3-Phosphonooxypyruvate + L-Glutamate (R04173, EC 2.6.1.52). Catalysed by phosphoserine aminotransferase: serC (D7316_01965).
- 3-Phosphonooxypyruvate <=> 3-Phospho-D-glycerate. 3-Phospho-D-glycerate + NAD+ <=> 3-Phosphonooxypyruvate + NADH + H+ (R01513, EC 1.1.1.95). Catalysed by D-3-phosphoglycerate dehydrogenase / 2-oxoglutarate reductase: D7316_02829, serA (D7316_05464).
- O-Phospho-L-serine => L-Cysteine. O-Phospho-L-serine + Hydrogen sulfide <=> L-Cysteine + Orthophosphate (R07274, EC 2.5.1.47). Catalysed by cysteine synthase: sbnA.
- L-Methionine S-oxide => L-Methionine. L-Methionine + Thioredoxin disulfide + H2O <=> L-Methionine S-oxide + Thioredoxin (R02025, EC 1.8.4.14). Catalysed by L-methionine (R)-S-oxide reductase: msrC (D7316_02434).
- (2R)-3-Sulfolactate <=> 3-Sulfopyruvate. (2R)-3-Sulfolactate + NAD+ <=> 3-Sulfopyruvate + NADH + H+ (R07136, EC 1.1.1.37). Catalysed by malate dehydrogenase: mdh (D7316_01262).

This pathway is Cysteine and methionine metabolism - Gordonia insulae.
KEGG pathway gom00270
Class: Metabolism > Amino acid metabolism

Cysteine and methionine are sulfur-containing amino acids. Cysteine is synthesized from serine through different pathways in different organism groups. In bacteria and plants, cysteine is converted from serine (via acetylserine) by transfer of hydrogen sulfide. In animals, methionine-derived homocysteine is used as sulfur source and its condensation product with serine (cystathionine) is converted to cysteine. Cysteine is metabolized to pyruvate in multiple routes. Methionine is an essential amino acid, which animals cannot synthesize. In bacteria and plants, methionine is synthesized from aspartate. S-Adenosylmethionine (SAM), synthesized from methionine and ATP, is a methyl group donor in many important transfer reactions including DNA methylation for regulation of gene expression. SAM may also be used to regenerate methionine in the methionine salvage pathway.

Modules complete in this genome:
- Methionine degradation (M00035)
- Methionine biosynthesis, aspartate => homoserine => methionine (M00017)
